Ligand: INS
Organism: Pan troglodytes
Protein name: Insulin

Receptors in cell-cell communication lists:
- IGF1R: listed by ConnectomeDB2025; inferred from the human pair; PMID 1851182
- INSR: listed by ConnectomeDB2025; inferred from the human pair; PMID 2550426
- LRP2: listed by ConnectomeDB2025; inferred from the human pair; PMID 9773776